Organism: Pedobacter nutrimenti. Proteins placed by automatic annotation (unreviewed entries).

Other members. Genes: B0O44_11420 (A0A318UA86), B0O44_109244 (A0A318UF95)

Pathway: UDP-alpha-D-xylose biosynthesis (nucleotide-sugar biosynthesis) in Pedobacter nutrimenti.
